L-phenylalanine biosynthesis in Paractinoplanes atraurantiacus

Class: Amino-acid biosynthesis. Proteins placed by automatic annotation (unreviewed entries).

Sub-pathway: phenylpyruvate from prephenate
Step 1 of 1: prephenate dehydratase (EC 4.2.1.51). Genes: pheA (SAMN05421748_119106, A0A285JDV2)
  prephenate + H(+) = 3-phenylpyruvate + CO2 + H2O [RHEA:21648]
